Organism: Nocardioides luti. Proteins placed by automatic annotation (unreviewed entries).

Sub-pathway: 2-oxobutanoate from pyruvate
Step 1 of 3: (R)-citramalate synthase (EC 2.3.3.21). Genes: H5V45_04755 (A0A7X0RE87)
  pyruvate + acetyl-CoA + H2O = (3R)-citramalate + CoA + H(+) [RHEA:19045]

Sub-pathway: L-isoleucine from 2-oxobutanoate
Step 1 of 4: acetolactate synthase (EC 2.2.1.6). Genes: H5V45_04900 (A0A7X0RE71), ilvN (H5V45_04895, A0A7X0V9U0)
  2 pyruvate + H(+) = (2S)-2-acetolactate + CO2 [RHEA:25249]
Step 2 of 4: ketol-acid reductoisomerase (NADP(+)) (EC 1.1.1.86); ketol-acid reductoisomerase [NAD(P)(+)] (EC 1.1.1.383). Genes: ilvC (H5V45_04890, A0A7X0V9H3)
  (2R)-2,3-dihydroxy-3-methylbutanoate + NADP(+) = (2S)-2-acetolactate + NADPH + H(+) [RHEA:22068]
  (2R,3R)-2,3-dihydroxy-3-methylpentanoate + NADP(+) = (S)-2-ethyl-2-hydroxy-3-oxobutanoate + NADPH + H(+) [RHEA:13493]
Step 3 of 4: dihydroxy-acid dehydratase (EC 4.2.1.9). Genes: ilvD (H5V45_04950, A0A7X0V9I5)
  (2R,3R)-2,3-dihydroxy-3-methylpentanoate = (S)-3-methyl-2-oxopentanoate + H2O [RHEA:27694]
  (2R)-2,3-dihydroxy-3-methylbutanoate = 3-methyl-2-oxobutanoate + H2O [RHEA:24809]
Step 4 of 4: branched-chain-amino-acid transaminase (EC 2.6.1.42). Genes: H5V45_04785 (A0A7X0RGI6)
  L-valine + 2-oxoglutarate = 3-methyl-2-oxobutanoate + L-glutamate [RHEA:24813]
  L-isoleucine + 2-oxoglutarate = (S)-3-methyl-2-oxopentanoate + L-glutamate [RHEA:24801]
  L-leucine + 2-oxoglutarate = 4-methyl-2-oxopentanoate + L-glutamate [RHEA:18321]

Pathway: L-isoleucine biosynthesis (amino-acid biosynthesis) in Nocardioides luti.
